Organism: Acidipila rosea. Proteins placed by automatic annotation (unreviewed entries).

Sub-pathway: 7,8-dihydrofolate from 2-amino-4-hydroxy-6-hydroxymethyl-7,8-dihydropteridine diphosphate and 4-aminobenzoate
Step 1 of 2: dihydropteroate synthase (EC 2.5.1.15). Genes: C7378_0151 (A0A4V2PVN8)
  (7,8-dihydropterin-6-yl)methyl diphosphate + 4-aminobenzoate = 7,8-dihydropteroate + diphosphate [RHEA:19949]

Not placed at a step:
Other members. Genes: C7378_2220 (A0A4R1L3Q0)

Pathway: tetrahydrofolate biosynthesis (cofactor biosynthesis) in Acidipila rosea.
